Fatty acid oxidation in Porphyromonas gingivicanis JCM 15907
Subsystem of AGORA2 Porphyromonas gingivicanis JCM 15907, a genome-scale metabolic model of Porphyromonas gingivicanis JCM 15907, version 2.01. It holds 4 reactions and 1 gene.
Reactions are grouped by the subsystem they have in other AGORA2 strains.

1. Acetyl Coenzyme A Carboxylase, EC 6.4.1.2
   Acetyl-CoA + ATP + Bicarbonate => ADP + H+ + Malonyl-CoA + phosphate  (cytoplasm)
   Rhea 11311; KEGG R00742; MetaNetX MNXR95219

2. Malonyl Coenzyme A-Acp Transacylase, EC 2.3.1.85
   acyl carrier protein + Malonyl-CoA <=> CoA + Malonyl-[acyl-carrier protein]  (cytoplasm)
   MetaNetX MNXR35619

3. Fatty-Acyl-Acp Hydrolase, EC 3.1.2.14
   Dodecanoyl-ACP (n-C12:0ACP) + H2O <=> acyl carrier protein + laurate + H+  (cytoplasm)
   MetaNetX MNXR36855

4. Acetyl Coenzyme A Acp Transacylase, EC 2.3.1.38
   acyl carrier protein + Acetyl-CoA <=> Acetyl-ACP + CoA  (cytoplasm)
   Genes: JCM15907_RS07265 and unknown gene
   MetaNetX MNXR35617